protein > synthesis > ribosomal protein > eukaryotic > 60S subunit > P2
Eucalyptus grandis, MapMan bin assignment (MapMan 3, Phytozome 201)

Identifier: 29.2.1.2.2.82
Parent bin: protein > synthesis > ribosomal protein > eukaryotic > 60S subunit

Genes assigned to this bin (1):
- LOC104452151 (60S acidic ribosomal protein P2A)
